A KEGG organism pathway
Organism: Sulfurimonas marina (Prokaryotes > Bacteria > Campylobacterota > Sulfurimonas)
Derived from the reference map by orthology, which does not show that the pathway is active here.

## Reaction sequence 1 (genes listed for only part of it)
Step 1: D-Glyceraldehyde 3-phosphate + Pyruvate <=> 1-Deoxy-D-xylulose 5-phosphate. Pyruvate + D-Glyceraldehyde 3-phosphate <=> 1-Deoxy-D-xylulose 5-phosphate + CO2 (R05636, EC 2.2.1.7). Catalysed by 1-deoxy-D-xylulose-5-phosphate synthase: FJR03_02470.
Step 2: 1-Deoxy-D-xylulose 5-phosphate => 2-C-Methyl-D-erythritol 4-phosphate. 2-C-Methyl-D-erythritol 4-phosphate + NADP+ <=> 1-Deoxy-D-xylulose 5-phosphate + NADPH + H+ (R05688, EC 1.1.1.267). Catalysed by 1-deoxy-D-xylulose-5-phosphate reductoisomerase: FJR03_00490.
Step 3: 2-C-Methyl-D-erythritol 4-phosphate => 4-(Cytidine 5'-diphospho)-2-C-methyl-D-erythritol. 2-C-Methyl-D-erythritol 4-phosphate + CTP <=> 4-(Cytidine 5'-diphospho)-2-C-methyl-D-erythritol + Diphosphate (R05633, EC 2.7.7.60). Catalysed by 2-C-methyl-D-erythritol 4-phosphate cytidylyltransferase / 2-C-methyl-D-erythritol 2,4-cyclodiphosphate synthase: FJR03_03555.
Step 4: 4-(Cytidine 5'-diphospho)-2-C-methyl-D-erythritol => 2-Phospho-4-(cytidine 5'-diphospho)-2-C-methyl-D-erythritol. 4-(Cytidine 5'-diphospho)-2-C-methyl-D-erythritol + ATP <=> 2-Phospho-4-(cytidine 5'-diphospho)-2-C-methyl-D-erythritol + ADP (R05634, EC 2.7.1.148). Catalysed by 4-diphosphocytidyl-2-C-methyl-D-erythritol kinase: FJR03_09210.
Step 5: 2-Phospho-4-(cytidine 5'-diphospho)-2-C-methyl-D-erythritol => 2-C-Methyl-D-erythritol 2,4-cyclodiphosphate. 2-Phospho-4-(cytidine 5'-diphospho)-2-C-methyl-D-erythritol <=> 2-C-Methyl-D-erythritol 2,4-cyclodiphosphate + CMP (R05637, EC 4.6.1.12). Catalysed by 2-C-methyl-D-erythritol 4-phosphate cytidylyltransferase / 2-C-methyl-D-erythritol 2,4-cyclodiphosphate synthase: FJR03_03555.
Step 6: 2-C-Methyl-D-erythritol 2,4-cyclodiphosphate => 1-Hydroxy-2-methyl-2-butenyl 4-diphosphate. 2-C-Methyl-D-erythritol 2,4-cyclodiphosphate + 2 Reduced ferredoxin <=> 1-Hydroxy-2-methyl-2-butenyl 4-diphosphate + H2O + 2 Oxidized ferredoxin (R08689, EC 1.17.7.1). Catalysed by (E)-4-hydroxy-3-methylbut-2-enyl-diphosphate synthase: ispG (FJR03_01510). Alternatively: 1-Hydroxy-2-methyl-2-butenyl 4-diphosphate + H2O + Oxidized flavodoxin <=> 2-C-Methyl-D-erythritol 2,4-cyclodiphosphate + Reduced flavodoxin (R10859, EC 1.17.7.3). Catalysed by (E)-4-hydroxy-3-methylbut-2-enyl-diphosphate synthase: ispG.
Step 7: 1-Hydroxy-2-methyl-2-butenyl 4-diphosphate => Isopentenyl diphosphate. 1-Hydroxy-2-methyl-2-butenyl 4-diphosphate + 2 Reduced ferredoxin + 2 H+ <=> Isopentenyl diphosphate + 2 Oxidized ferredoxin + H2O (R05884, EC 1.17.7.4). Catalysed by 4-hydroxy-3-methylbut-2-en-1-yl diphosphate reductase: FJR03_04685.
Step 8: Isopentenyl diphosphate <=> Dimethylallyl diphosphate. Reaction R01123. No gene is listed for this step.

## Reaction sequence 2 (genes listed for only part of it)
Step 1: Dimethylallyl diphosphate + Isopentenyl diphosphate => Geranyl diphosphate. Dimethylallyl diphosphate + Isopentenyl diphosphate <=> Diphosphate + Geranyl diphosphate (R01658, EC 2.5.1.1). Catalysed by farnesyl diphosphate synthase: FJR03_01260.
Step 2: Geranyl diphosphate + Isopentenyl diphosphate => trans,trans-Farnesyl diphosphate. Geranyl diphosphate + Isopentenyl diphosphate <=> Diphosphate + trans,trans-Farnesyl diphosphate (R02003, EC 2.5.1.10). Catalysed by farnesyl diphosphate synthase: FJR03_01260.
Step 3: trans,trans-Farnesyl diphosphate + Isopentenyl diphosphate => Geranylgeranyl diphosphate. Reaction R02061. No gene is listed for this step.

## Further reactions
trans-Anhydromevalonate 5-phosphate => Isopentenyl phosphate. trans-Anhydromevalonate 5-phosphate <=> Isopentenyl phosphate + CO2 (R12895, EC 4.1.1.126). Catalysed by flavin prenyltransferase: FJR03_06100.
1-Hydroxy-2-methyl-2-butenyl 4-diphosphate => Dimethylallyl diphosphate. Dimethylallyl diphosphate + 2 Oxidized ferredoxin + H2O <=> 1-Hydroxy-2-methyl-2-butenyl 4-diphosphate + 2 Reduced ferredoxin + 2 H+ (R08210, EC 1.17.7.4). Catalysed by 4-hydroxy-3-methylbut-2-en-1-yl diphosphate reductase: FJR03_04685.
trans,trans-Farnesyl diphosphate => di-trans,poly-cis-Undecaprenyl diphosphate. trans,trans-Farnesyl diphosphate + 8 Isopentenyl diphosphate <=> di-trans,poly-cis-Undecaprenyl diphosphate + 8 Diphosphate (R06447, EC 2.5.1.31). Catalysed by undecaprenyl diphosphate synthase: FJR03_05230.
trans,trans-Farnesyl diphosphate => all-trans-Octaprenyl diphosphate. trans,trans-Farnesyl diphosphate + 5 Isopentenyl diphosphate <=> all-trans-Octaprenyl diphosphate + 5 Diphosphate (R09248, EC 2.5.1.90). Catalysed by octaprenyl-diphosphate synthase: FJR03_04010.

## Compounds on the reference map, across all species
Pyruvate; Acetyl-CoA; D-Glyceraldehyde 3-phosphate; Isopentenyl diphosphate; Dimethylallyl diphosphate; Acetoacetyl-CoA; Geranyl diphosphate; Geranylgeranyl diphosphate; (S)-3-Hydroxy-3-methylglutaryl-CoA; (R)-Mevalonate; trans,trans-Farnesyl diphosphate; (R)-5-Phosphomevalonate; (2E,6E)-Farnesol; (R)-5-Diphosphomevalonate; all-trans-Hexaprenyl diphosphate; cis-1,4-Polyisoprene; 2-trans,6-trans-Farnesal; all-trans-Nonaprenyl diphosphate; all-trans-Octaprenyl diphosphate; all-trans-Heptaprenyl diphosphate; Protein C-terminal S-farnesyl-L-cysteine; di-trans,poly-cis-Undecaprenyl diphosphate; Protein C-terminal S-farnesyl-L-cysteine methyl ester; Phytyl diphosphate; ditrans,polycis-Polyprenyl diphosphate; Polyprenol; 2-C-Methyl-D-erythritol 4-phosphate; 4-(Cytidine 5'-diphospho)-2-C-methyl-D-erythritol; 2-Phospho-4-(cytidine 5'-diphospho)-2-C-methyl-D-erythritol; 1-Deoxy-D-xylulose 5-phosphate; 2-C-Methyl-D-erythritol 2,4-cyclodiphosphate; 1-Hydroxy-2-methyl-2-butenyl 4-diphosphate; Isoprene; 2-cis,6-trans-Farnesyl diphosphate; all-trans-Decaprenyl diphosphate; trans,octacis-Decaprenyl diphosphate; Farnesylcysteine; 2-cis,6-cis-Farnesyl diphosphate; tritrans,heptacis-Undecaprenyl diphosphate; trans,polycis-Polyprenyl diphosphate; S-Farnesyl protein; trans,trans-Farnesyl phosphate; Isopentenyl phosphate; (R)-Mevalonate 3-phosphate; (R)-Mevalonate 3,5-bisphosphate; trans-Anhydromevalonate 5-phosphate

The pathway described above: Terpenoid backbone biosynthesis - Sulfurimonas marina
KEGG pathway smax00900
Class: Metabolism > Metabolism of terpenoids and polyketides

Terpenoids, also known as isoprenoids, are a large class of natural products consisting of isoprene (C5) units. There are two biosynthetic pathways, the mevalonate pathway and the non-mevalonate pathway or the MEP/DOXP pathway, for the terpenoid building blocks: isopentenyl diphosphate (IPP) and dimethylallyl diphosphate (DMAPP). The action of prenyltransferases then generates higher-order building blocks: geranyl diphosphate (GPP), farsenyl diphosphate (FPP), and geranylgeranyl diphosphate (GGPP), which are the precursors of monoterpenoids (C10), sesquiterpenoids (C15), and diterpenoids (C20), respectively. Condensation of these building blocks gives rise to the precursors of sterols (C30) and carotenoids (C40). The MEP/DOXP pathway is absent in higher animals and fungi, but in green plants the MEP/DOXP and mevalonate pathways co-exist in separate cellular compartments. The MEP/DOXP pathway, operating in the plastids, is responsible for the formation of essential oil monoterpenes and linalyl acetate, some sesquiterpenes, diterpenes, and carotenoids and phytol. The mevalonate pathway, operating in the cytosol, gives rise to triterpenes, sterols, and most sesquiterpenes.

## Related pathways
Glycolysis / Gluconeogenesis; Ubiquinone and other terpenoid-quinone biosynthesis; Cysteine and methionine metabolism
